A KEGG organism pathway
Organism: Candidatus Methylopumilus rimovensis (Prokaryotes > Bacteria > Betaproteobacteria > Methylopumilus)
Genes are placed on KEGG's reference pathway by orthology. The organism may not use every step.
Only part of this genome's gene assignments is listed here.

[Interactions and regulation (reference wiring, genes placed by orthology)]
- Orthophosphate is linked to the complex of pstA + pstC (relation type not given).
- Lipopolysaccharide is linked to the complex of lptB + lptG + lptF (relation type not given).
- Phospholipid is linked to the complex of FIT61_06040 [mlaF] + mlaE + mlaD (relation type not given).

[Genes]
- pstC (FIT61_02115): phosphate transport system permease protein [K02037]
- pstA (FIT61_02110): phosphate transport system permease protein [K02038]
- FIT61_06040: ABC transporter ATP-binding protein [K02065]
- mlaE (FIT61_06035): phospholipid/cholesterol/gamma-HCH transport system permease protein [K02066]
- mlaD (FIT61_06030): phospholipid/cholesterol/gamma-HCH transport system substrate-binding protein [K02067]
- lptB (FIT61_06225): lipopolysaccharide export system ATP-binding protein [K06861; EC 7.5.2.5]
- lptF (FIT61_06110): lipopolysaccharide export system permease protein [K07091]
- ftsE (FIT61_01925): cell division transport system ATP-binding protein [K09812]
- lptG (FIT61_06115): lipopolysaccharide export system permease protein [K11720]
- FIT61_03890: ABC transporter ATP-binding protein [K18893]

The pathway described above: ABC transporters - Candidatus Methylopumilus rimovensis
KEGG pathway mrk02010
Class: Environmental Information Processing > Membrane transport
